Organism: Triticum aestivum
Source: MapMan bin assignment (PLAZA 5.0)

Genes assigned to this bin (3):
- LOC123044217 (protein ANTI-SILENCING 1)
- LOC123052096 (protein ANTI-SILENCING 1)
- LOC123187954 (protein ANTI-SILENCING 1)

MapMan bin: Chromatin organisation > DNA methylation > RNA-independent DNA methylation > ASI1-AIPP1-EDM2 chromatin silencing regulator complex > component ASI1/IBM2
Identifier: 12.5.2.5.1
Parent bin: Chromatin organisation > DNA methylation > RNA-independent DNA methylation > ASI1-AIPP1-EDM2 chromatin silencing regulator complex
